# Secondary metabolism > terpenoids

Organism: Musa acuminata
Source: MapMan bin assignment (PLAZA 5.0)

Secondary metabolism > terpenoids > mevalonate pathway (16):
Ma06_g17700 Ma01_g00210 Ma01_g21550 Ma06_g13430 Ma08_g15720 Ma01_g12430 Ma08_g34050 Ma07_g22130 Ma04_g09820 Ma06_g22730 Ma07_g03830 Ma09_g00920 Ma01_g09710 Ma04_g04760 Ma10_g17260 Ma11_g17520

Secondary metabolism > terpenoids > methylerythritol phosphate (MEP) pathway (16):
Ma03_g26930, Ma02_g24770, Ma03_g21680, Ma05_g26990, Ma03_g26140, Ma04_g18130, Ma04_g33790, Ma05_g05920, Ma05_g14980, Ma01_g04300, Ma10_g25610, Ma04_g29610, Ma07_g25100, Ma10_g01930, Ma08_g04770, Ma06_g02920

Secondary metabolism > terpenoids > isoprenyl diphosphate biosynthesis (10):
Ma00_g02690, Ma01_g17990, Ma03_g29760, Ma04_g04670, Ma04_g04680, Ma06_g06860, Ma06_g26590, Ma09_g22750, Ma09_g23490, Ma11_g01170

Secondary metabolism > terpenoids > terpene biosynthesis (37):
Ma00_g03090, Ma00_g04500, Ma02_g04740, Ma02_g05330, Ma02_g15360, Ma04_g07660, Ma04_g07680, Ma04_g07690, Ma04_g07700, Ma04_g07710, Ma04_g07720, Ma04_g08140, Ma04_g08150, Ma06_g25700, Ma07_g15690, Ma07_g18560, Ma07_g18570, Ma07_g18640, Ma07_g18650, Ma07_g20660, Ma07_g20680, Ma07_g20700, Ma07_g20710, Ma07_g20720, Ma07_g20730,
Ma07_g20740, Ma07_g20750, Ma07_g27220, Ma07_g27230, Ma07_g27240, Ma07_g27260, Ma09_g21200, Ma09_g21540, Ma10_g30620, Ma10_g30640, Ma10_g30660, Ma11_g17130

Secondary metabolism > terpenoids > cycloartenol biosynthesis (9):
Ma04_g17820, Ma08_g04870, Ma07_g15690, Ma08_g04920, Ma08_g04910, Ma03_g27020, Ma08_g04890, Ma02_g14320, Ma01_g20780

Secondary metabolism > terpenoids > carotenoid biosynthesis (26):
Ma00_g00410 Ma01_g05310 Ma02_g21730 Ma03_g30980 Ma04_g17660 Ma04_g19490 Ma06_g13460 Ma06_g22010 Ma06_g23770 Ma06_g33250 Ma07_g11750 Ma07_g20270 Ma08_g06750 Ma08_g11970 Ma08_g16510 Ma08_g27400 Ma09_g09640 Ma09_g11420 Ma09_g20050 Ma09_g20310 Ma10_g17210 Ma10_g25410 Ma11_g02800 Ma11_g03950 Ma11_g07140
Ma11_g19880

Identifier: 9.1
Parent bin: Secondary metabolism
Child terms with annotated genes: Secondary metabolism > terpenoids > mevalonate pathway (16); Secondary metabolism > terpenoids > methylerythritol phosphate (MEP) pathway (16); Secondary metabolism > terpenoids > isoprenyl diphosphate biosynthesis (10); Secondary metabolism > terpenoids > terpene biosynthesis (37); Secondary metabolism > terpenoids > cycloartenol biosynthesis (9); Secondary metabolism > terpenoids > carotenoid biosynthesis (26)
